Path2Models BMID000000140484: Methane metabolism
Organism: Trichinella spiralis
15 reactions and 18 genes.
The model assigns no subsystems; reactions are grouped by the KEGG pathway of their KEGG reaction, so a group may be only a fragment of its pathway. Arrows are two-way because the pipeline did not curate directions.

reaction | equation | compartment | EC | gene rule | PMID
D-fructose-1,6-bisphosphate D-glyceraldehyde-3-phosphate-lyase (glycerone-phosphate-forming) | D-fructofuranose 1,6-bisphosphate(4-) <-> D-glyceraldehyde 3-phosphate + glycerone phosphate | intracellular | 4.1.2.13 | Tsp_09639 | -
ATP:glycerone phosphotransferase | H(+) + ADP + glycerone phosphate <-> ATP + glycerone | intracellular | 2.7.1.29 | Tsp_10569 | -
2-Phospho-D-glycerate 2,3-phosphomutase | 3-phospho-D-glycerate <-> 2-phospho-D-glycerate | intracellular | 5.4.2.1, 5.4.2.4 | Tsp_02466 | -
2-phospho-D-glycerate hydro-lyase (phosphoenolpyruvate-forming) | H2O + phosphoenolpyruvate <-> 2-phospho-D-glycerate | intracellular | 4.2.1.11 | Tsp_09466 | -
ATP:D-fructose-6-phosphate 1-phosphotransferase | H(+) + D-fructofuranose 1,6-bisphosphate(4-) + ADP <-> ATP + beta-D-fructofuranose 6-phosphate(2-) | intracellular | 2.7.1.11 | Tsp_01783 or Tsp_05639 or Tsp_00778 | -
D-Fructose-1,6-bisphosphate 1-phosphohydrolase | H2O + D-fructofuranose 1,6-bisphosphate(4-) <-> beta-D-fructofuranose 6-phosphate(2-) + phosphate | intracellular | 3.1.3.11 | Tsp_00778 or Tsp_01783 or Tsp_05639 | -
Acetate:CoA ligase (AMP-forming) | diphosphate(3-) + AMP + acetyl-CoA(4-) <-> CoA + acetate + ATP | intracellular | 6.2.1.1 | Tsp_00588 | -
(S)-malate:NAD+ oxidoreductase | H(+) + NADH(2-) + oxaloacetate <-> NAD(+) + (S)-malate | intracellular | 1.1.1.299, 1.1.1.37, 1.1.1.38 | Tsp_08379 | -
methanol:NAD+ oxidoreductase | H(+) + NADH(2-) + formaldehyde <-> methanol + NAD(+) | intracellular | 1.1.1.244 | Tsp_06941 | -
Methanol:oxygen oxidereductase | hydrogen peroxide + formaldehyde <-> methanol + dioxygen | intracellular | 1.1.3.13 | Tsp_06941 | -
methanol:ferricytochrome-c oxidoreductase | 2 H(+) + 2 ferrocytochrome c + formaldehyde <-> methanol + 2 ferricytochrome c | intracellular | 1.1.2.7 | Tsp_06941 | -
5,10-Methylenetetrahydrofolate:glycine hydroxymethyltransferase | (6R)-5,10-methylenetetrahydrofolate + H2O + glycine <-> L-serine + (6S)-5,6,7,8-tetrahydrofolate | intracellular | 2.1.2.1 | Tsp_01004 or Tsp_07633 | -
phosphate:oxaloacetate carboxy-lyase (adding phosphate;phosphoenolpyruvate-forming) | H(+) + oxaloacetate + phosphate <-> CO(2) + H2O + phosphoenolpyruvate | intracellular | 4.1.1.31 | Tsp_07989 | -
pyruvate:ferredoxin 2-oxidoreductase (CoA-acetylating) | H(+) + CO(2) + reduced ferredoxin + acetyl-CoA(4-) <-> CoA + oxidized ferredoxin + pyruvate | intracellular | 1.2.7.-, 1.2.7.1 | Tsp_03114 or Tsp_03154 or Tsp_08473 or Tsp_08643 | -
ATP:pyruvate,water phosphotransferase | H2O + pyruvate + ATP <-> 2 H(+) + AMP + phosphoenolpyruvate + phosphate | intracellular | 2.7.9.2 | Tsp_08030 | -